A KEGG organism pathway
Organism: Nostoc linckia (Prokaryotes > Bacteria > Cyanobacteriota > Nostoc)
Derived from the reference map by orthology, which does not show that the pathway is active here.
Only part of this genome's gene assignments is listed here.

Reactions
- 5,10-Methenyltetrahydrofolate => Tetrahydrofolate. 5'-Phosphoribosylglycinamide + 5,10-Methenyltetrahydrofolate + H2O <=> 5'-Phosphoribosyl-N-formylglycinamide + Tetrahydrofolate (R04326, EC 2.1.2.2). Catalysed by phosphoribosylglycinamide formyltransferase 1: NIES25_63490.
- 10-Formyltetrahydrofolate <=> Tetrahydrofolate. 10-Formyltetrahydrofolate + 5'-Phosphoribosylglycinamide <=> Tetrahydrofolate + 5'-Phosphoribosyl-N-formylglycinamide (R04325, EC 2.1.2.2). Catalysed by phosphoribosylglycinamide formyltransferase 1: NIES25_63490.
- 10-Formyltetrahydrofolate <=> Tetrahydrofolate. 10-Formyltetrahydrofolate + 1-(5'-Phosphoribosyl)-5-amino-4-imidazolecarboxamide <=> Tetrahydrofolate + 1-(5'-Phosphoribosyl)-5-formamido-4-imidazolecarboxamide (R04560, EC 2.1.2.3). Catalysed by phosphoribosylaminoimidazolecarboxamide formyltransferase / IMP cyclohydrolase: NIES25_36860.

Other genes on the map
- NIES25_53380: dihydrolipoyl dehydrogenase [K00382; EC 1.8.1.4]

This pathway is One carbon pool by folate - Nostoc linckia.
KEGG pathway nlk00670
Class: Metabolism > Metabolism of cofactors and vitamins
